Carbohydrate-active enzymes of one genome, by CAZy family (locus or protein name [GenBank protein]).
Glycoside Hydrolases (GH) in 53 proteins; GlycosylTransferases (GT) in 69 proteins; Polysaccharide Lyases (PL) in 9 proteins; Carbohydrate Esterases (CE) in 5 proteins; Carbohydrate-Binding Modules (CBM) in 5 proteins

GH1
  HPT29_002930 [UVF20123.1]
  HPT29_004820 [UVF20468.1]
  HPT29_013110 [UVF17493.1]
  HPT29_004815 [UVF20467.1]
  HPT29_028180 [UVF22691.1]
  HPT29_002730 [UVF20085.1]
  HPT29_011355 [UVF21670.1]
  HPT29_004925 (fragment) [UVF20487.1]
GH2
  HPT29_002735 (fragment) [UVF20086.1]
  HPT29_004810 [UVF20466.1]
GH3
  HPT29_015225 (NagZ) [UVF17872.1]
  HPT29_011275 [UVF21656.1]
  HPT29_002630 [UVF20066.1]
GH8
  HPT29_023715 [UVF19393.1]
GH10
  HPT29_013830 [UVF17623.1]
GH15
  HPT29_027405 [UVF22752.1]
  HPT29_003295 [UVF20194.1]
GH16
  HPT29_017550 [UVF18307.1]
  HPT29_018155 [UVF18413.1]
  HPT29_017995 [UVF18388.1]
GH23
  HPT29_025455 [UVF22501.1]
  HPT29_017595 [UVF18315.1]
  HPT29_016100 [UVF18035.1]
  HPT29_009660 [UVF21364.1]
  HPT29_003480 [UVF21881.1]
  HPT29_007365 [UVF20935.1]
  HPT29_021560 [UVF19020.1]
GH25
  HPT29_020465 [UVF18829.1]
  HPT29_009525 [UVF21338.1]
GH26
  HPT29_018345 [UVF18441.1]
GH31
  HPT29_016410 [UVF18092.1]
GH43
  HPT29_011190 [UVF21640.1]
GH51
  HPT29_011175 [UVF21637.1]
GH63
  HPT29_000700 [UVF19714.1]
GH77+GH13
  HPT29_008155 [UVF21082.1]
GH102
  HPT29_001080 [UVF19781.1]
GH103
  HPT29_015350 [UVF17894.1]
  HPT29_022085 [UVF19112.1]
  HPT29_001530 [UVF19863.1]
  HPT29_011475 [UVF21692.1]
GH108
  HPT29_017140 [UVF18227.1]
GH154
  HPT29_011505 [UVF21698.1]
GH176
  HPT29_004895 [UVF20483.1]
GH186
  HPT29_022180 [UVF22084.1]
  HPT29_013930 [UVF17643.1]
  HPT29_022255 [UVF19142.1]
GHnc
  HPT29_003785 [UVF20281.1]
  HPT29_006145 [UVF20705.1]
  HPT29_017150 [UVF18229.1]
GT1
  HPT29_017610 [UVF18318.1]
  HPT29_017625 [UVF18321.1]
  HPT29_025790 [UVF22557.1]
GT2
  HPT29_018290 (fragment) [UVF18433.1]
  HPT29_015265 [UVF17880.1]
  HPT29_018320 [UVF22037.1]
  HPT29_023705 (BcsA) [UVF19391.1]
  HPT29_018025 [UVF18394.1]
  HPT29_018275 [UVF18430.1]
  HPT29_013935 (MdoH) [UVF21989.1]
  HPT29_021115 [UVF18947.1]
  HPT29_013685 [UVF17596.1]
  HPT29_018305 [UVF22036.1]
  HPT29_017780 [UVF18351.1]
  HPT29_017460 [UVF18289.1]
  HPT29_006155 [UVF20707.1]
  HPT29_011945 [UVF21772.1]
  HPT29_018165 [UVF18415.1]
  HPT29_018280 [UVF18431.1]
  HPT29_018180 [UVF18417.1]
  HPT29_017885 [UVF18368.1]
  HPT29_018210 [UVF18422.1]
  HPT29_018150 (fragment) [UVF18412.1]
  HPT29_018310 [UVF18436.1]
  HPT29_016465 [UVF18102.1]
  HPT29_002670 [UVF20074.1]
  HPT29_004460 (fragment) [UVF20410.1]
  HPT29_017775 [UVF18350.1]
  HPT29_018140 [UVF18410.1]
  HPT29_018020 [UVF18393.1]
  HPT29_017865 [UVF18364.1]
  HPT29_013795 [UVF17616.1]
  HPT29_017840 [UVF18360.1]
  HPT29_018130 [UVF18408.1]
GT2+CEnc
  HPT29_018185 [UVF18418.1]
GT2+GT2
  HPT29_018245 [UVF18426.1]
  HPT29_017785 [UVF18352.1]
GT2+GTnc
  HPT29_017790 [UVF18353.1]
GT4
  HPT29_004450 [UVF20408.1]
  HPT29_013670 [UVF17593.1]
  HPT29_017615 [UVF18319.1]
  HPT29_013725 [UVF17604.1]
  HPT29_008485 [UVF21940.1]
  HPT29_005505 [UVF20587.1]
  HPT29_003595 [UVF20249.1]
  HPT29_003235 [UVF20182.1]
  HPT29_017620 [UVF18320.1]
  HPT29_004435 [UVF20405.1]
  HPT29_004890 (fragment) [UVF20482.1]
  HPT29_002720 (fragment) [UVF20083.1]
  HPT29_021945 [UVF19088.1]
  HPT29_013675 [UVF17594.1]
GT5
  HPT29_008165 (GlgA) [UVF21084.1]
  HPT29_008135 (GlgA) [UVF21078.1]
GT19
  HPT29_012845 (LpxB) [UVF17441.1]
GT20
  HPT29_003285 [UVF20192.1]
  HPT29_010655 [UVF21538.1]
GT28
  HPT29_007420 (MurG) [UVF20945.1]
GT30
  HPT29_019900 [UVF18731.1]
GT51
  HPT29_014655 [UVF21999.1]
  HPT29_000470 [UVF19671.1]
  HPT29_003195 (MtgA) [UVF22151.1]
  HPT29_017340 [UVF18265.1]
  HPT29_009790 [UVF21947.1]
GT119
  HPT29_007415 [UVF20944.1]
GT121
  HPT29_013720 [UVF17603.1]
GTnc
  HPT29_004440 [UVF20406.1]
  HPT29_019175 (fragment) [UVF18590.1]
PL5
  HPT29_006175 [UVF20711.1]
  HPT29_009905 [UVF21401.1]
PL7
  HPT29_015640 [UVF17948.1]
  HPT29_020355 [UVF18812.1]
PL9
  HPT29_013715 [UVF17602.1]
  HPT29_016350 [UVF18080.1]
  HPT29_018740 [UVF22154.1]
  HPT29_013700 [UVF17599.1]
  HPT29_024100 [UVF19468.1]
CE4
  HPT29_008440 (PuuE) [UVF21135.1]
CE9
  HPT29_003365 (NagA) [UVF20208.1]
CE11
  HPT29_007455 (LpxC) [UVF20952.1]
CEnc
  HPT29_018285 [UVF18432.1]
CBM48+GH13
  HPT29_008145 (GlgX) [UVF21080.1]
  HPT29_008160 (TreZ) [UVF21083.1]
  HPT29_008150 (GlgB) [UVF21081.1]
CBM50
  HPT29_008445 (LysM) [UVF21136.1]
  HPT29_016790 [UVF18162.1]

Together, these records describe Microvirga terrae R24.